TCA cycle, glyoxylate bypass in Cyclonatronum proteinivorum Omega

Genome GCF_003353065.1 (Other_Bacteria); 2 of 2 orthologous groups present.

- AceA, Isocitrate lyase (COG2224; EC 4.1.3.1): CYPRO_RS10715 (WP_114984609.1, 421 aa)
  D-threo-isocitrate = glyoxylate + succinate
- AceB, Malate synthase (COG2225; EC 2.3.3.9): CYPRO_RS10710 (WP_114984608.1, 547 aa)
  glyoxylate + acetyl-CoA + H2O = (S)-malate + CoA + H(+)
